EMBL GEMs Desulfotomaculum thermosubterraneum DSM 16057: Glycerophospholipid metabolism
Organism: Desulfotomaculum thermosubterraneum DSM 16057
106 reactions and 11 genes.
The model file names no subsystems; reactions are grouped by the subsystem or pathway that their identifiers have in BiGG, VMH, KEGG or MetaCyc, so a group may be only a fragment of its pathway.

1. Acyl-(acyl carrier protein):phosphate acyltransferase (C12:0) (ACPPAT120)
   Dodecanoyl-ACP (n-C12:0ACP) + H+ + Phosphate -> Acyl carrier protein + Dodecanoly-phosphate (n-C12:0)  (cytosol)
   Genes: WP_072868060.1

2. Acyl-phosphate:glycerol-3-phosphate acyltransferase (C12:0) (APG3PAT120)
   Dodecanoly-phosphate (n-C12:0) + Glycerol 3-phosphate -> 1-dodecanoyl-sn-glycerol 3-phosphate + H+ + Phosphate  (cytosol)
   Genes: WP_072869349.1

3. 1-tetradecanoyl-sn-glycerol 3-phosphate O-acyltransferase (n-C12:0) (AGPAT120), EC 2.3.1.51
   1-dodecanoyl-sn-glycerol 3-phosphate + Dodecanoyl-ACP (n-C12:0ACP) -> Acyl carrier protein + 1,2-didodecanoyl-sn-glycerol 3-phosphate  (cytosol)

4. CDP-diacylglycerol synthetase (n-C12:0) (DASYN120), EC 2.7.7.41
   CTP + H+ + 1,2-didodecanoyl-sn-glycerol 3-phosphate -> CDP-1,2-didodecanoylglycerol + Diphosphate  (cytosol)
   Genes: WP_072867009.1 or WP_084061977.1

5. Phosphatidylglycerol synthase (n-C12:0) (PGSA120), EC 2.7.8.5
   CDP-1,2-didodecanoylglycerol + Glycerol 3-phosphate -> CMP + H+ + Phosphatidylglycerophosphate (didodecanoyl, n-C12:0)  (cytosol)
   Genes: WP_072867036.1

6. Phosphatidylglycerol phosphate phosphatase (n-C14:0) (PGPP120), EC 3.1.3.27
   H2O + Phosphatidylglycerophosphate (didodecanoyl, n-C12:0) -> Phosphatidylglycerol (didodecanoyl, n-C12:0) + Phosphate  (cytosol)

7. Phosphatidate phosphatase (n-C12:0) (PAPA120)
   H2O + 1,2-didodecanoyl-sn-glycerol 3-phosphate -> 1,2-Diacyl-sn-glycerol (didodecanoyl, n-C12:0) + Phosphate  (cytosol)

8. Diacylglycerol kinase (n-C12:0) (DAGK120)
   1,2-Diacyl-sn-glycerol (didodecanoyl, n-C12:0) + ATP -> ADP + H+ + 1,2-didodecanoyl-sn-glycerol 3-phosphate  (cytosol)
   Genes: WP_072866769.1

9. Acyl-(acyl carrier protein):phosphate acyltransferase (C14:0) (ACPPAT140)
   H+ + Myristoyl-ACP (n-C14:0ACP) + Phosphate -> Acyl carrier protein + Tetradecanoyl-phosphate (n-C14:0)  (cytosol)
   Genes: WP_072868060.1

10. Acyl-phosphate:glycerol-3-phosphate acyltransferase (C14:0) (APG3PAT140)
   Glycerol 3-phosphate + Tetradecanoyl-phosphate (n-C14:0) -> 1-tetradecanoyl-sn-glycerol 3-phosphate + H+ + Phosphate  (cytosol)
   Genes: WP_072869349.1

11. 1-tetradecanoyl-sn-glycerol 3-phosphate O-acyltransferase (n-C14:0) (AGPAT140), EC 2.3.1.51
   1-tetradecanoyl-sn-glycerol 3-phosphate + Myristoyl-ACP (n-C14:0ACP) -> Acyl carrier protein + 1,2-ditetradecanoyl-sn-glycerol 3-phosphate  (cytosol)

12. CDP-diacylglycerol synthetase (n-C14:0) (DASYN140), EC 2.7.7.41
   CTP + H+ + 1,2-ditetradecanoyl-sn-glycerol 3-phosphate -> CDP-1,2-ditetradecanoylglycerol + Diphosphate  (cytosol)
   Genes: WP_072867009.1 or WP_084061977.1

13. Phosphatidylglycerol synthase (n-C14:0) (PGSA140)
   CDP-1,2-ditetradecanoylglycerol + Glycerol 3-phosphate -> CMP + H+ + Phosphatidylglycerophosphate (ditetradecanoyl, n-C14:0)  (cytosol)
   Genes: WP_072867036.1

14. Phosphatidylglycerol phosphate phosphatase (n-C14:0) (PGPP140)
   H2O + Phosphatidylglycerophosphate (ditetradecanoyl, n-C14:0) -> Phosphatidylglycerol (ditetradecanoyl, n-C14:0) + Phosphate  (cytosol)

15. Phosphatidate phosphatase (n-C14:0) (PAPA140)
   H2O + 1,2-ditetradecanoyl-sn-glycerol 3-phosphate -> 1,2-Diacyl-sn-glycerol (ditetradecanoyl, n-C14:0) + Phosphate  (cytosol)

16. Diacylglycerol kinase (n-C14:0) (DAGK140)
   1,2-Diacyl-sn-glycerol (ditetradecanoyl, n-C14:0) + ATP -> ADP + H+ + 1,2-ditetradecanoyl-sn-glycerol 3-phosphate  (cytosol)
   Genes: WP_072866769.1

17. Acylphosphatase (C14:0) (APH140)
   H2O + Tetradecanoyl-phosphate (n-C14:0) -> 2 H+ + Phosphate + Tetradecanoate (n-C14:0)  (cytosol)
   Genes: WP_072871199.1

18. 2-acyl-glycerophospho-ethanolamine acyltransferase (n-C14:0) (2AGPEAT140)
   2-Acyl-sn-glycero-3-phosphoethanolamine (n-C14:0) + ATP + Tetradecanoate (n-C14:0) -> AMP + Phosphatidylethanolamine (ditetradecanoyl, n-C14:0) + Diphosphate  (cytosol)

19. Acyl-(acyl carrier protein):phosphate acyltransferase (C14:1) (ACPPAT141)
   H+ + Phosphate + Cis-tetradec-7-enoyl-[acyl-carrier protein] (n-C14:1) -> Acyl carrier protein + Tetradecanoyl-phosphate (n-C14:1)  (cytosol)
   Genes: WP_072868060.1

20. Acyl-phosphate:glycerol-3-phosphate acyltransferase (C14:1) (APG3PAT141)
   Glycerol 3-phosphate + Tetradecanoyl-phosphate (n-C14:1) -> 1-tetradec-7-enoyl-sn-glycerol 3-phosphate + H+ + Phosphate  (cytosol)
   Genes: WP_072869349.1

21. 1-tetradec-7-enoyl-sn-glycerol 3-phosphate O-acyltransferase (n-C14:1) (AGPAT141), EC 2.3.1.51
   1-tetradec-7-enoyl-sn-glycerol 3-phosphate + Cis-tetradec-7-enoyl-[acyl-carrier protein] (n-C14:1) -> Acyl carrier protein + 1,2-ditetradec-7-enoyl-sn-glycerol 3-phosphate  (cytosol)

22. CDP-diacylglycerol synthetase (n-C14:1) (DASYN141), EC 2.7.7.41
   CTP + H+ + 1,2-ditetradec-7-enoyl-sn-glycerol 3-phosphate -> CDP-1,2-ditetradec-7-enoylglycerol + Diphosphate  (cytosol)
   Genes: WP_084061977.1

23. CDP-Diacylglycerol pyrophostatase (n-C14:1) (CDAPPA141), EC 3.6.1.26
   CDP-1,2-ditetradec-7-enoylglycerol + H2O -> CMP + 2 H+ + 1,2-ditetradec-7-enoyl-sn-glycerol 3-phosphate  (cytosol)

24. Acyl-(acyl carrier protein):phosphate acyltransferase (C16:0) (ACPPAT160)
   H+ + Palmitoyl-ACP (n-C16:0ACP) + Phosphate -> Acyl carrier protein + Hexadecanoyl-phosphate (n-C16:0)  (cytosol)
   Genes: WP_072868060.1

25. Acyl-phosphate:glycerol-3-phosphate acyltransferase (C16:0) (APG3PAT160)
   Glycerol 3-phosphate + Hexadecanoyl-phosphate (n-C16:0) -> 1-hexadecanoyl-sn-glycerol 3-phosphate + H+ + Phosphate  (cytosol)
   Genes: WP_072869349.1

26. 1-hexadecanoyl-sn-glycerol 3-phosphate O-acyltransferase (n-C16:0) (AGPAT160), EC 2.3.1.51
   1-hexadecanoyl-sn-glycerol 3-phosphate + Palmitoyl-ACP (n-C16:0ACP) -> Acyl carrier protein + 1,2-dihexadecanoyl-sn-glycerol 3-phosphate  (cytosol)
   Genes: WP_072869336.1

27. CDP-diacylglycerol synthetase (n-C16:0) (DASYN160), EC 2.7.7.41
   CTP + H+ + 1,2-dihexadecanoyl-sn-glycerol 3-phosphate -> CDP-1,2-dihexadecanoylglycerol + Diphosphate  (cytosol)
   Genes: WP_072867009.1 or WP_084061977.1

28. Phosphatidylglycerol synthase (n-C16:0) (PGSA160), EC 2.7.8.5
   CDP-1,2-dihexadecanoylglycerol + Glycerol 3-phosphate -> CMP + H+ + Phosphatidylglycerophosphate (dihexadecanoyl, n-C16:0)  (cytosol)
   Genes: WP_072867036.1

29. Phosphatidylglycerol phosphate phosphatase (n-C16:0) (PGPP160), EC 3.1.3.27
   H2O + Phosphatidylglycerophosphate (dihexadecanoyl, n-C16:0) -> Phosphatidylglycerol (dihexadecanoyl, n-C16:0) + Phosphate  (cytosol)

30. Phosphatidate phosphatase (n-C16:0) (PAPA160), EC 3.1.3.4
   H2O + 1,2-dihexadecanoyl-sn-glycerol 3-phosphate -> 1,2-Diacyl-sn-glycerol (dihexadecanoyl, n-C16:0) + Phosphate  (cytosol)

31. Diacylglycerol kinase (n-C16:0) (DAGK160), EC 2.7.1.107
   1,2-Diacyl-sn-glycerol (dihexadecanoyl, n-C16:0) + ATP -> ADP + H+ + 1,2-dihexadecanoyl-sn-glycerol 3-phosphate  (cytosol)
   Genes: WP_072866769.1

32. Acylphosphatase (C16:0) (APH160)
   H2O + Hexadecanoyl-phosphate (n-C16:0) -> 2 H+ + Hexadecanoate (n-C16:0) + Phosphate  (cytosol)
   Genes: WP_072871199.1

33. 2-acyl-glycerophospho-ethanolamine acyltransferase (n-C16:0) (2AGPEAT160), EC 2.3.1.40
   2-Acyl-sn-glycero-3-phosphoethanolamine (n-C16:0) + ATP + Hexadecanoate (n-C16:0) -> AMP + Phosphatidylethanolamine (dihexadecanoyl, n-C16:0) + Diphosphate  (cytosol)

34. Acyl-(acyl carrier protein):phosphate acyltransferase (C16:1) (ACPPAT161)
   H+ + Cis-hexadec-9-enoyl-[acyl-carrier protein] (n-C16:1) + Phosphate -> Acyl carrier protein + Hexadecanoyl-phosphate (n-C16:1)  (cytosol)
   Genes: WP_072868060.1

35. Acyl-phosphate:glycerol-3-phosphate acyltransferase (C16:1) (APG3PAT161)
   Glycerol 3-phosphate + Hexadecanoyl-phosphate (n-C16:1) -> 1-hexadec-9-enoyl-sn-glycerol 3-phosphate + H+ + Phosphate  (cytosol)
   Genes: WP_072869349.1

36. 1-hexadec-7-enoyl-sn-glycerol 3-phosphate O-acyltransferase (n-C16:1) (AGPAT161), EC 2.3.1.51
   1-hexadec-9-enoyl-sn-glycerol 3-phosphate + Cis-hexadec-9-enoyl-[acyl-carrier protein] (n-C16:1) -> Acyl carrier protein + 1,2-dihexadec-9-enoyl-sn-glycerol 3-phosphate  (cytosol)
   Genes: WP_072869336.1

37. CDP-diacylglycerol synthetase (n-C16:1) (DASYN161), EC 2.7.7.41
   CTP + H+ + 1,2-dihexadec-9-enoyl-sn-glycerol 3-phosphate -> CDP-1,2-dihexadec-9-enoylglycerol + Diphosphate  (cytosol)
   Genes: WP_072867009.1 or WP_084061977.1

38. Phosphatidylglycerol synthase (n-C16:1) (PGSA161), EC 2.7.8.5
   CDP-1,2-dihexadec-9-enoylglycerol + Glycerol 3-phosphate -> CMP + H+ + Phosphatidylglycerophosphate (dihexadec-9-enoyl, n-C16:1)  (cytosol)
   Genes: WP_072867036.1

39. Phosphatidylglycerol phosphate phosphatase (n-C16:1) (PGPP161), EC 3.1.3.27
   H2O + Phosphatidylglycerophosphate (dihexadec-9-enoyl, n-C16:1) -> Phosphatidylglycerol (dihexadec-9-enoyl, n-C16:1) + Phosphate  (cytosol)

40. Phosphatidate phosphatase (n-C16:1) (PAPA161)
   H2O + 1,2-dihexadec-9-enoyl-sn-glycerol 3-phosphate -> 1,2-Diacyl-sn-glycerol (dihexadec-9-enoyl, n-C16:1) + Phosphate  (cytosol)

41. Diacylglycerol kinase (n-C16:1) (DAGK161)
   1,2-Diacyl-sn-glycerol (dihexadec-9-enoyl, n-C16:1) + ATP -> ADP + H+ + 1,2-dihexadec-9-enoyl-sn-glycerol 3-phosphate  (cytosol)
   Genes: WP_072866769.1

42. Acylphosphatase (C16:1) (APH161)
   H2O + Hexadecanoyl-phosphate (n-C16:1) -> 2 H+ + Hexadecenoate (n-C16:1) + Phosphate  (cytosol)
   Genes: WP_072871199.1

43. Acyl-(acyl carrier protein):phosphate acyltransferase (C18:0) (ACPPAT180)
   H+ + Octadecanoyl-ACP (n-C18:0ACP) + Phosphate -> Acyl carrier protein + Octadecanoyl-phosphate (n-C18:0)  (cytosol)
   Genes: WP_072868060.1

44. Acyl-phosphate:glycerol-3-phosphate acyltransferase (C18:0) (APG3PAT180)
   Glycerol 3-phosphate + Octadecanoyl-phosphate (n-C18:0) -> 1-octadecanoyl-sn-glycerol 3-phosphate + H+ + Phosphate  (cytosol)
   Genes: WP_072869349.1

45. 1-octadecanoyl-sn-glycerol 3-phosphate O-acyltransferase (n-C18:0) (AGPAT180), EC 2.3.1.51
   1-octadecanoyl-sn-glycerol 3-phosphate + Octadecanoyl-ACP (n-C18:0ACP) -> Acyl carrier protein + 1,2-dioctadecanoyl-sn-glycerol 3-phosphate  (cytosol)
   Genes: WP_072869336.1

46. CDP-diacylglycerol synthetase (n-C18:0) (DASYN180), EC 2.7.7.41
   CTP + H+ + 1,2-dioctadecanoyl-sn-glycerol 3-phosphate -> CDP-1,2-dioctadecanoylglycerol + Diphosphate  (cytosol)
   Genes: WP_072867009.1 or WP_084061977.1

47. Phosphatidylglycerol synthase (n-C18:0) (PGSA180), EC 2.7.8.5
   CDP-1,2-dioctadecanoylglycerol + Glycerol 3-phosphate -> CMP + H+ + Phosphatidylglycerophosphate (dioctadecanoyl, n-C18:0)  (cytosol)
   Genes: WP_072867036.1

48. Phosphatidylglycerol phosphate phosphatase (n-C18:0) (PGPP180), EC 3.1.3.27
   H2O + Phosphatidylglycerophosphate (dioctadecanoyl, n-C18:0) -> Phosphatidylglycerol (dioctadecanoyl, n-C18:0) + Phosphate  (cytosol)

49. Phosphatidate phosphatase (n-C18:0) (PAPA180)
   H2O + 1,2-dioctadecanoyl-sn-glycerol 3-phosphate -> 1,2-Diacyl-sn-glycerol (dioctadecanoyl, n-C18:0) + Phosphate  (cytosol)

50. Diacylglycerol kinase (n-C18:0) (DAGK180)
   1,2-Diacyl-sn-glycerol (dioctadecanoyl, n-C18:0) + ATP -> ADP + H+ + 1,2-dioctadecanoyl-sn-glycerol 3-phosphate  (cytosol)
   Genes: WP_072866769.1

51. Acyl-(acyl carrier protein):phosphate acyltransferase (C18:1) (ACPPAT181)
   H+ + Cis-octadec-11-enoyl-[acyl-carrier protein] (n-C18:1) + Phosphate -> Acyl carrier protein + Octadecanoyl-phosphate (n-C18:1)  (cytosol)
   Genes: WP_072868060.1

52. Acyl-phosphate:glycerol-3-phosphate acyltransferase (C18:1) (APG3PAT181)
   Glycerol 3-phosphate + Octadecanoyl-phosphate (n-C18:1) -> 1-octadec-11-enoyl-sn-glycerol 3-phosphate + H+ + Phosphate  (cytosol)
   Genes: WP_072869349.1

53. 1-octadec-7-enoyl-sn-glycerol 3-phosphate O-acyltransferase (n-C18:1) (AGPAT181), EC 2.3.1.51
   1-octadec-11-enoyl-sn-glycerol 3-phosphate + Cis-octadec-11-enoyl-[acyl-carrier protein] (n-C18:1) -> Acyl carrier protein + 1,2-dioctadec-11-enoyl-sn-glycerol 3-phosphate  (cytosol)
   Genes: WP_072869336.1

54. CDP-diacylglycerol synthetase (n-C18:1) (DASYN181), EC 2.7.7.41
   CTP + H+ + 1,2-dioctadec-11-enoyl-sn-glycerol 3-phosphate -> CDP-1,2-dioctadec-11-enoylglycerol + Diphosphate  (cytosol)
   Genes: WP_072867009.1 or WP_084061977.1

55. Phosphatidylglycerol synthase (n-C18:1) (PGSA181), EC 2.7.8.5
   CDP-1,2-dioctadec-11-enoylglycerol + Glycerol 3-phosphate -> CMP + H+ + Phosphatidylglycerophosphate (dioctadec-11-enoyl, n-C18:1)  (cytosol)
   Genes: WP_072867036.1

56. Phosphatidylglycerol phosphate phosphatase (n-C18:1) (PGPP181), EC 3.1.3.27
   H2O + Phosphatidylglycerophosphate (dioctadec-11-enoyl, n-C18:1) -> Phosphatidylglycerol (dioctadec-11-enoyl, n-C18:1) + Phosphate  (cytosol)

57. Phosphatidate phosphatase (n-C18:1) (PAPA181)
   H2O + 1,2-dioctadec-11-enoyl-sn-glycerol 3-phosphate -> 1,2-Diacyl-sn-glycerol (dioctadec-11-enoyl, n-C18:1) + Phosphate  (cytosol)

58. Diacylglycerol kinase (n-C18:1) (DAGK181)
   1,2-Diacyl-sn-glycerol (dioctadec-11-enoyl, n-C18:1) + ATP -> ADP + H+ + 1,2-dioctadec-11-enoyl-sn-glycerol 3-phosphate  (cytosol)
   Genes: WP_072866769.1

59. Acylphosphatase (C18:1) (APH181)
   H2O + Octadecanoyl-phosphate (n-C18:1) -> 2 H+ + Octadecenoate (n-C18:1) + Phosphate  (cytosol)
   Genes: WP_072871199.1

60. 2-acyl-glycerophospho-ethanolamine acyltransferase (n-C18:1) (2AGPEAT181)
   2-Acyl-sn-glycero-3-phosphoethanolamine (n-C18:1) + ATP + Octadecenoate (n-C18:1) -> AMP + Phosphatidylethanolamine (dioctadec-11-enoyl, n-C18:1) + Diphosphate  (cytosol)

61. Aldose reductase (acetol) (ALR4x)
   Acetol + H+ + Nicotinamide adenine dinucleotide - reduced -> (R)-Propane-1,2-diol + Nicotinamide adenine dinucleotide  (cytosol)
   Genes: WP_072867711.1

62. Lysophospholipase L2 (2-acylglycerophosphotidate, n-C12:0) (LPLIPAL2A120), EC 3.1.1.5
   2-dodecanoyl-sn-glycerol 3-phosphate + H2O -> Dodecanoate (n-C12:0) + Glycerol 3-phosphate + 2 H+  (cytosol)

63. 2-acyl-glycerophospho-ethanolamine acyltransferase (n-C12:0) (2AGPEAT120)
   2-Acyl-sn-glycero-3-phosphoethanolamine (n-C12:0) + ATP + Dodecanoate (n-C12:0) -> AMP + Phosphatidylethanolamine (didodecanoyl, n-C12:0) + Diphosphate  (cytosol)

64. Glycerol-3-phosphate acyltransferase (C12:0) (G3PAT120), EC 2.3.1.15
   Dodecanoyl-ACP (n-C12:0ACP) + Glycerol 3-phosphate -> 1-dodecanoyl-sn-glycerol 3-phosphate + Acyl carrier protein  (cytosol)
   Genes: WP_072868060.1

65. Glycerol-3-phosphate acyltransferase (C14:0) (G3PAT140), EC 2.3.1.15
   Glycerol 3-phosphate + Myristoyl-ACP (n-C14:0ACP) -> 1-tetradecanoyl-sn-glycerol 3-phosphate + Acyl carrier protein  (cytosol)
   Genes: WP_072868060.1

66. Glycerol-3-phosphate acyltransferase (C16:0) (G3PAT160), EC 2.3.1.15
   Glycerol 3-phosphate + Palmitoyl-ACP (n-C16:0ACP) -> 1-hexadecanoyl-sn-glycerol 3-phosphate + Acyl carrier protein  (cytosol)
   Genes: WP_072868060.1

67. Glycerol-3-phosphate acyltransferase (C16:1) (G3PAT161), EC 2.3.1.15
   Glycerol 3-phosphate + Cis-hexadec-9-enoyl-[acyl-carrier protein] (n-C16:1) -> 1-hexadec-9-enoyl-sn-glycerol 3-phosphate + Acyl carrier protein  (cytosol)
   Genes: WP_072868060.1

68. Glycerol-3-phosphate acyltransferase (C18:0) (G3PAT180), EC 2.3.1.15
   Glycerol 3-phosphate + Octadecanoyl-ACP (n-C18:0ACP) -> 1-octadecanoyl-sn-glycerol 3-phosphate + Acyl carrier protein  (cytosol)
   Genes: WP_072868060.1

69. Glycerol-3-phosphate acyltransferase (C18:1) (G3PAT181), EC 2.3.1.15
   Glycerol 3-phosphate + Cis-octadec-11-enoyl-[acyl-carrier protein] (n-C18:1) -> 1-octadec-11-enoyl-sn-glycerol 3-phosphate + Acyl carrier protein  (cytosol)
   Genes: WP_072868060.1

70. Glycerol-3-phosphate dehydrogenase (NAD) (G3PD1), EC 1.1.1.94
   Glycerol 3-phosphate + Nicotinamide adenine dinucleotide <-> Dihydroxyacetone phosphate + H+ + Nicotinamide adenine dinucleotide - reduced  (cytosol)
   Genes: WP_072866808.1 or WP_072869350.1

71. Lysophospholipase L2 (2-acylglycerophosphotidate, n-C14:0) (LPLIPAL2A140), EC 3.1.1.5
   2-tetradecanoyl-sn-glycerol 3-phosphate + H2O -> Glycerol 3-phosphate + 2 H+ + Tetradecanoate (n-C14:0)  (cytosol)

72. Lysophospholipase L2 (2-acylglycerophosphotidate, n-C14:1) (LPLIPAL2A141), EC 3.1.1.5
   2-tetradec-7-enoyl-sn-glycerol 3-phosphate + H2O -> Glycerol 3-phosphate + 2 H+ + Tetradecenoate (n-C14:1)  (cytosol)

73. 2-acyl-glycerophospho-ethanolamine acyltransferase (n-C14:1) (2AGPEAT141)
   2-Acyl-sn-glycero-3-phosphoethanolamine (n-C14:1) + ATP + Tetradecenoate (n-C14:1) -> AMP + Phosphatidylethanolamine (ditetradec-7-enoyl, n-C14:1) + Diphosphate  (cytosol)

74. 2-acyl-glycerophospho-glycerol acyltransferase (n-C14:1) (2AGPGAT141)
   2-Acyl-sn-glycero-3-phosphoglycerol (n-C14:1) + ATP + Tetradecenoate (n-C14:1) -> AMP + Phosphatidylglycerol (ditetradec-7-enoyl, n-C14:1) + Diphosphate  (cytosol)

75. Lysophospholipase L2 (2-acylglycerophosphotidate, n-C16:1) (LPLIPAL2A161)
   2-hexadec-9-enoyl-sn-glycerol 3-phosphate + H2O -> Glycerol 3-phosphate + 2 H+ + Hexadecenoate (n-C16:1)  (cytosol)

76. Lysophospholipase L2 (2-acylglycerophosphotidate, n-C18:0) (LPLIPAL2A180), EC 3.1.1.5
   2-octadecanoyl-sn-glycerol 3-phosphate + H2O -> Glycerol 3-phosphate + 2 H+ + Octadecanoate (n-C18:0)  (cytosol)

77. 2-acyl-glycerophospho-ethanolamine acyltransferase (n-C18:0) (2AGPEAT180), EC 2.3.1.40
   2-Acyl-sn-glycero-3-phosphoethanolamine (n-C18:0) + ATP + Octadecanoate (n-C18:0) -> AMP + Phosphatidylethanolamine (dioctadecanoyl, n-C18:0) + Diphosphate  (cytosol)

78. Lysophospholipase L2 (2-acylglycerophosphotidate, n-C18:1) (LPLIPAL2A181)
   2-octadec-11-enoyl-sn-glycerol 3-phosphate + H2O -> Glycerol 3-phosphate + 2 H+ + Octadecenoate (n-C18:1)  (cytosol)

79. Lysophospholipase L2 (2-acylglycerophosphoglycerol, n-C16:1) (LPLIPAL2G161)
   2-Acyl-sn-glycero-3-phosphoglycerol (n-C16:1) + H2O -> Glycerophosphoglycerol + H+ + Hexadecenoate (n-C16:1)  (cytosol)

80. Glycerophosphodiester phosphodiesterase (Glycerophosphoglycerol) (GPDDA4), EC 3.1.4.46
   Glycerophosphoglycerol + H2O -> Glycerol + Glycerol 3-phosphate + H+  (cytosol)

81. Phospholipase A1 (phosphatidate, n-C12:0) (periplasm) (PLIPA1A120pp), EC 3.1.1.32
   H2O + 1,2-didodecanoyl-sn-glycerol 3-phosphate -> 2-dodecanoyl-sn-glycerol 3-phosphate + Dodecanoate (n-C12:0)  (periplasm)

82. Phospholipase A1 (phosphatidate, n-C14:0) (periplasm) (PLIPA1A140pp), EC 3.1.1.32
   H2O + 1,2-ditetradecanoyl-sn-glycerol 3-phosphate -> 2-tetradecanoyl-sn-glycerol 3-phosphate + Tetradecanoate (n-C14:0)  (periplasm)

83. Phospholipase A1 (phosphatidate, n-C14:1) (periplasm) (PLIPA1A141pp), EC 3.1.1.32
   H2O + 1,2-ditetradec-7-enoyl-sn-glycerol 3-phosphate -> 2-tetradec-7-enoyl-sn-glycerol 3-phosphate + Tetradecenoate (n-C14:1)  (periplasm)

84. Phospholipase A1 (phosphatidate, n-C16:1) (periplasm) (PLIPA1A161pp)
   H2O + 1,2-dihexadec-9-enoyl-sn-glycerol 3-phosphate -> 2-hexadec-9-enoyl-sn-glycerol 3-phosphate + Hexadecenoate (n-C16:1)  (periplasm)

85. Phospholipase A1 (phosphatidate, n-C18:0) (periplasm) (PLIPA1A180pp), EC 3.1.1.32
   H2O + 1,2-dioctadecanoyl-sn-glycerol 3-phosphate -> 2-octadecanoyl-sn-glycerol 3-phosphate + Octadecanoate (n-C18:0)  (periplasm)

86. Phospholipase A1 (phosphatidate, n-C18:1) (periplasm) (PLIPA1A181pp)
   H2O + 1,2-dioctadec-11-enoyl-sn-glycerol 3-phosphate -> 2-octadec-11-enoyl-sn-glycerol 3-phosphate + Octadecenoate (n-C18:1)  (periplasm)

87. Phospholipase A1 (phosphatidylethanolamine, n-C12:0) (periplasm) (PLIPA1E120pp)
   H2O + Phosphatidylethanolamine (didodecanoyl, n-C12:0) -> 2-Acyl-sn-glycero-3-phosphoethanolamine (n-C12:0) + Dodecanoate (n-C12:0) + H+  (periplasm)

88. Phospholipase A1 (phosphatidylethanolamine, n-C14:0) (periplasm) (PLIPA1E140pp)
   H2O + Phosphatidylethanolamine (ditetradecanoyl, n-C14:0) -> 2-Acyl-sn-glycero-3-phosphoethanolamine (n-C14:0) + H+ + Tetradecanoate (n-C14:0)  (periplasm)

89. Phospholipase A1 (phosphatidylethanolamine, n-C14:1) (periplasm) (PLIPA1E141pp)
   H2O + Phosphatidylethanolamine (ditetradec-7-enoyl, n-C14:1) -> 2-Acyl-sn-glycero-3-phosphoethanolamine (n-C14:1) + H+ + Tetradecenoate (n-C14:1)  (periplasm)

90. Phospholipase A1 (phosphatidylethanolamine, n-C16:0) (periplasm) (PLIPA1E160pp), EC 3.1.1.32
   H2O + Phosphatidylethanolamine (dihexadecanoyl, n-C16:0) -> 2-Acyl-sn-glycero-3-phosphoethanolamine (n-C16:0) + H+ + Hexadecanoate (n-C16:0)  (periplasm)

91. Phospholipase A1 (phosphatidylethanolamine, n-C18:0) (periplasm) (PLIPA1E180pp), EC 3.1.1.32
   H2O + Phosphatidylethanolamine (dioctadecanoyl, n-C18:0) -> 2-Acyl-sn-glycero-3-phosphoethanolamine (n-C18:0) + H+ + Octadecanoate (n-C18:0)  (periplasm)

92. Phospholipase A1 (phosphatidylethanolamine, n-C18:1) (periplasm) (PLIPA1E181pp)
   H2O + Phosphatidylethanolamine (dioctadec-11-enoyl, n-C18:1) -> 2-Acyl-sn-glycero-3-phosphoethanolamine (n-C18:1) + H+ + Octadecenoate (n-C18:1)  (periplasm)

93. Phospholipase A1 (phosphatidylglycerol, n-C14:1) (periplasm) (PLIPA1G141pp)
   H2O + Phosphatidylglycerol (ditetradec-7-enoyl, n-C14:1) -> 2-Acyl-sn-glycero-3-phosphoglycerol (n-C14:1) + H+ + Tetradecenoate (n-C14:1)  (periplasm)

94. Phospholipase A1 (phosphatidylglycerol, n-C16:1) (periplasm) (PLIPA1G161pp)
   H2O + Phosphatidylglycerol (dihexadec-9-enoyl, n-C16:1) -> 2-Acyl-sn-glycero-3-phosphoglycerol (n-C16:1) + H+ + Hexadecenoate (n-C16:1)  (periplasm)

95. Phospholipase A2 (phosphatidate, n-C16:0) (periplasm) (PLIPA2A160pp), EC 3.1.1.4
   H2O + 1,2-dihexadecanoyl-sn-glycerol 3-phosphate -> 1-hexadecanoyl-sn-glycerol 3-phosphate + H+ + Hexadecanoate (n-C16:0)  (periplasm)

96. Lysophospholipase L1 (2-acylglycerophosphotidate, n-C16:0) (periplasm) (LPLIPAL1A160pp), EC 3.1.1.5
   1-hexadecanoyl-sn-glycerol 3-phosphate + H2O -> Glycerol 3-phosphate + H+ + Hexadecanoate (n-C16:0)  (periplasm)

97. Phospholipase A2 (phosphatidylglycerol, n-C12:0) (periplasm) (PLIPA2G120pp)
   H2O + Phosphatidylglycerol (didodecanoyl, n-C12:0) -> 1-Acyl-sn-glycero-3-phosphoglycerol (n-C12:0) + Dodecanoate (n-C12:0) + H+  (periplasm)

98. Lysophospholipase L1 (2-acylglycerophosphoglycerol, n-C12:0) (periplasm) (LPLIPAL1G120pp)
   1-Acyl-sn-glycero-3-phosphoglycerol (n-C12:0) + H2O -> Dodecanoate (n-C12:0) + Glycerophosphoglycerol + H+  (periplasm)

99. Phospholipase A2 (phosphatidylglycerol, n-C14:0) (periplasm) (PLIPA2G140pp)
   H2O + Phosphatidylglycerol (ditetradecanoyl, n-C14:0) -> 1-Acyl-sn-glycero-3-phosphoglycerol (n-C14:0) + H+ + Tetradecanoate (n-C14:0)  (periplasm)

100. Lysophospholipase L1 (2-acylglycerophosphoglycerol, n-C14:0) (periplasm) (LPLIPAL1G140pp)
   1-Acyl-sn-glycero-3-phosphoglycerol (n-C14:0) + H2O -> Glycerophosphoglycerol + H+ + Tetradecanoate (n-C14:0)  (periplasm)

101. Phospholipase A2 (phosphatidylglycerol, n-C16:0) (periplasm) (PLIPA2G160pp)
   H2O + Phosphatidylglycerol (dihexadecanoyl, n-C16:0) -> 1-Acyl-sn-glycero-3-phosphoglycerol (n-C16:0) + H+ + Hexadecanoate (n-C16:0)  (periplasm)

102. Lysophospholipase L1 (2-acylglycerophosphoglycerol, n-C16:0) (periplasm) (LPLIPAL1G160pp)
   1-Acyl-sn-glycero-3-phosphoglycerol (n-C16:0) + H2O -> Glycerophosphoglycerol + H+ + Hexadecanoate (n-C16:0)  (periplasm)

103. Phospholipase A2 (phosphatidylglycerol, n-C18:0) (periplasm) (PLIPA2G180pp)
   H2O + Phosphatidylglycerol (dioctadecanoyl, n-C18:0) -> 1-Acyl-sn-glycero-3-phosphoglycerol (n-C18:0) + H+ + Octadecanoate (n-C18:0)  (periplasm)

104. Lysophospholipase L1 (2-acylglycerophosphoglycerol, n-C18:0) (periplasm) (LPLIPAL1G180pp)
   1-Acyl-sn-glycero-3-phosphoglycerol (n-C18:0) + H2O -> Glycerophosphoglycerol + H+ + Octadecanoate (n-C18:0)  (periplasm)

105. Phospholipase A2 (phosphatidylglycerol, n-C18:1) (periplasm) (PLIPA2G181pp)
   H2O + Phosphatidylglycerol (dioctadec-11-enoyl, n-C18:1) -> 1-Acyl-sn-glycero-3-phosphoglycerol (n-C18:1) + H+ + Octadecenoate (n-C18:1)  (periplasm)

106. Lysophospholipase L1 (2-acylglycerophosphoglycerol, n-C18:1) (periplasm) (LPLIPAL1G181pp)
   1-Acyl-sn-glycero-3-phosphoglycerol (n-C18:1) + H2O -> Glycerophosphoglycerol + H+ + Octadecenoate (n-C18:1)  (periplasm)

Genes: WP_072868060.1, WP_072869336.1, WP_072867711.1, WP_072869349.1, WP_072871199.1, WP_072866769.1, WP_072867009.1, WP_084061977.1, WP_072866808.1, WP_072869350.1, WP_072867036.1